Membrane bioenergetics in Lactobacillus graminis DSM 20719
Subsystem of EMBL GEMs Lactobacillus graminis DSM 20719, a genome-scale metabolic model of Lactobacillus graminis DSM 20719. It holds 3 reactions and 2 genes.
The model file names no subsystems; reactions are grouped by the subsystem or pathway that their identifiers have in BiGG, VMH, KEGG or MetaCyc, so a group may be only a fragment of its pathway.

- FMN + H+ + Nicotinamide adenine dinucleotide phosphate - reduced -> Nicotinamide adenine dinucleotide phosphate + Flavin mononucleotide reduced in the cytosol. FMN reductase  NADPH dependent, encoded by WP_057908130.1.
- 4 H+ [cytosol] + 0.5 O2 [cytosol] + Menaquinol 7 [cytosol] -> H2O [cytosol] + 4 H+ [extracellular space] + Menaquinone 7 [cytosol]. Menauinol oxidase  72 protons, no gene assigned.
- H+ + Nicotinamide adenine dinucleotide - reduced + Menaquinone 7 -> Nicotinamide adenine dinucleotide + Menaquinol 7 in the cytosol. NADH dehydrogenase  Menaquinone 7  no proton, encoded by WP_057907354.1.